L-arginine biosynthesis in Dendroctonus ponderosae

Class: Amino-acid biosynthesis. Proteins placed by automatic annotation (unreviewed entries).

Sub-pathway: L-arginine from L-ornithine and carbamoyl phosphate
Step 2 of 3: argininosuccinate synthase (EC 6.3.4.5). Genes: J3JX12
  L-citrulline + L-aspartate + ATP = 2-(N(omega)-L-arginino)succinate + AMP + diphosphate + H(+) [RHEA:10932]
